Organism: Nitrosomonas europaea ATCC 19718. Proteins placed by automatic annotation (unreviewed entries).

Sub-pathway: chorismate from D-erythrose 4-phosphate and phosphoenolpyruvate
Step 1 of 7: 3-deoxy-7-phosphoheptulonate synthase (EC 2.5.1.54). Genes: NE0831 (Q82W64)
  D-erythrose 4-phosphate + phosphoenolpyruvate + H2O = 7-phospho-2-dehydro-3-deoxy-D-arabino-heptonate + phosphate [RHEA:14717]

Pathway: chorismate biosynthesis (metabolic intermediate biosynthesis) in Nitrosomonas europaea ATCC 19718.
